Alpha-ribazole biosynthesis in Eubacterium callanderi

Class: Nucleoside biosynthesis. Proteins placed by automatic annotation (unreviewed entries).

Sub-pathway: alpha-ribazole from 5,6-dimethylbenzimidazole
Step 1 of 2: nicotinate-nucleotide--dimethylbenzimidazole phosphoribosyltransferase (EC 2.4.2.21). Genes: cobT (ELI_0968, E3GJR3), cobT (ELI_4217, E3GQB0)
  5,6-dimethylbenzimidazole + nicotinate beta-D-ribonucleotide = alpha-ribazole 5'-phosphate + nicotinate + H(+) [RHEA:11196]
